L-tyrosine biosynthesis in Leucobacter triazinivorans

Class: Amino-acid biosynthesis. Proteins placed by automatic annotation (unreviewed entries).

Sub-pathway: (4-hydroxyphenyl)pyruvate from prephenate (NAD(+) route)
Step 1 of 1: prephenate dehydrogenase (EC 1.3.1.12). Genes: EVS81_06390 (A0A4P6KE91)
  prephenate + NAD(+) = 3-(4-hydroxyphenyl)pyruvate + CO2 + NADH [RHEA:13869]
